L-phenylalanine degradation in Corythaixoides concolor

Class: Amino-acid degradation. Proteins placed by automatic annotation (unreviewed entries).

Sub-pathway: acetoacetate and fumarate from L-phenylalanine
Step 1 of 6: phenylalanine 4-monooxygenase (EC 1.14.16.1). Genes: Pah (CORCON_R08490, A0A7L0FMX3)
  (6R)-L-erythro-5,6,7,8-tetrahydrobiopterin + L-phenylalanine + O2 = (4aS,6R)-4a-hydroxy-L-erythro-5,6,7,8-tetrahydrobiopterin + L-tyrosine [RHEA:20273]
Step 2 of 6: tyrosine transaminase (EC 2.6.1.5); aromatic-amino-acid transaminase (EC 2.6.1.57). Genes: Tat (CORCON_R02405, A0A7L0FRP4)
  L-tyrosine + 2-oxoglutarate = 3-(4-hydroxyphenyl)pyruvate + L-glutamate [RHEA:15093]
Step 4 of 6: homogentisate 1,2-dioxygenase (EC 1.13.11.5). Genes: Hgd (CORCON_R14829, A0A7L0FSV2)
  homogentisate + O2 = 4-maleylacetoacetate + H(+) [RHEA:15449]
Step 5 of 6: maleylacetoacetate isomerase (EC 5.2.1.2); glutathione transferase (EC 2.5.1.18). Genes: Gstz1 (CORCON_R01747, A0A7L0F1E6)
  4-maleylacetoacetate = 4-fumarylacetoacetate [RHEA:14817]
  RX + glutathione = an S-substituted glutathione + a halide anion + H(+) [RHEA:16437]
Step 6 of 6: fumarylacetoacetase (EC 3.7.1.2). Genes: Fah (CORCON_R01631, A0A7L0EXC3)
  4-fumarylacetoacetate + H2O = acetoacetate + fumarate + H(+) [RHEA:10244]
